Tetrahydrofolate biosynthesis in Aurantimonas endophytica

Class: Cofactor biosynthesis. Proteins placed by automatic annotation (unreviewed entries).

Sub-pathway: 7,8-dihydrofolate from 2-amino-4-hydroxy-6-hydroxymethyl-7,8-dihydropteridine diphosphate and 4-aminobenzoate
Step 1 of 2: dihydropteroate synthase (EC 2.5.1.15). Genes: GGR03_000871 (A0A7W6HAW1)
  (7,8-dihydropterin-6-yl)methyl diphosphate + 4-aminobenzoate = 7,8-dihydropteroate + diphosphate [RHEA:19949]
Step 2 of 2: tetrahydrofolate synthase (EC 6.3.2.17); dihydrofolate synthase (EC 6.3.2.12). Genes: GGR03_004362 (A0A7W6HHY8)
  (6S)-5,6,7,8-tetrahydrofolyl-(gamma-L-Glu)(n) + L-glutamate + ATP = (6S)-5,6,7,8-tetrahydrofolyl-(gamma-L-Glu)(n+1) + ADP + phosphate + H(+) [RHEA:10580]
  7,8-dihydropteroate + L-glutamate + ATP = 7,8-dihydrofolate + ADP + phosphate + H(+) [RHEA:23584]
  10-formyltetrahydrofolyl-(gamma-L-Glu)(n) + L-glutamate + ATP = 10-formyltetrahydrofolyl-(gamma-L-Glu)(n+1) + ADP + phosphate + H(+) [RHEA:51904]
  (6R)-5,10-methylenetetrahydrofolyl-(gamma-L-Glu)(n) + L-glutamate + ATP = (6R)-5,10-methylenetetrahydrofolyl-(gamma-L-Glu)(n+1) + ADP + phosphate + H(+) [RHEA:51912]

Sub-pathway: 5,6,7,8-tetrahydrofolate from 7,8-dihydrofolate
Step 1 of 1: dihydrofolate reductase (EC 1.5.1.3). Genes: GGR03_001302 (A0A7W6MNU9)
  (6S)-5,6,7,8-tetrahydrofolate + NADP(+) = 7,8-dihydrofolate + NADPH + H(+) [RHEA:15009]

Not placed at a step:
Other members. Genes: GGR03_000870 (A0A7W6HAZ2)
